Organism: Rattus norvegicus (translated from human by orthology)

Regulation collected from pathway and interaction resources:
1. Abl1 acts on [this gene product] [SPIKE; PMID 12606058, 20841568]
2. A0A0G2JSI8 regulates transcription of [this gene product] [HTRIdb; PMID 20610535]
3. Foxp3 regulates transcription of [this gene product] [HTRIdb; PMID 20554955]

Target: Cdv3
Identifier: A0A8I6GA98